# Krt31
Organism: Rattus norvegicus (translated from human by orthology)
Evidence: text mining, prediction, high-throughput screens or automatic expansion of pathway diagrams; not curated as such by hand
Identifier: F1MAF7

Text-mined or predicted regulation:
- Transcription factors without a cited paper, each regulates transcription of Krt31: A0A0G2JXN7, A6HJD2, A6J8V5, A6JIQ4, Batf, Bcl11a, Chd2, Ebf1, Ep300, Mef2a, Mef2c, Nfkb1, Pax5, Rad21, Rxra, Six5, Smc3, Sp1, Spi1, Tbp, Tcf12, Usf2, Wrnip1, Yy1, Zeb1 [ENCODE-distal]; A0A8I5ZMQ8, Fos, Gata2, Hnf4a [PAZAR, DoRothEA confidence D]; Egr1 [ENCODE-distal, PAZAR, DoRothEA confidence D]